# Terpenoid backbone biosynthesis - Butyrivibrio fibrisolvens
KEGG pathway bfi00900
Organism: Butyrivibrio fibrisolvens (Prokaryotes > Bacteria > Clostridia > Butyrivibrio)
Derived from the reference map by orthology, which does not show that the pathway is active here.
Class: Metabolism > Metabolism of terpenoids and polyketides

C5 isoprenoid biosynthesis, non-mevalonate pathway (module M00096, partly present)
1) D-Glyceraldehyde 3-phosphate + Pyruvate <=> 1-Deoxy-D-xylulose 5-phosphate. Pyruvate + D-Glyceraldehyde 3-phosphate <=> 1-Deoxy-D-xylulose 5-phosphate + CO2 (R05636, EC 2.2.1.7). Catalysed by 1-deoxy-D-xylulose-5-phosphate synthase: CIY_16580.
2) 1-Deoxy-D-xylulose 5-phosphate => 2-C-Methyl-D-erythritol 4-phosphate. 2-C-Methyl-D-erythritol 4-phosphate + NADP+ <=> 1-Deoxy-D-xylulose 5-phosphate + NADPH + H+ (R05688, EC 1.1.1.267). Catalysed by 1-deoxy-D-xylulose-5-phosphate reductoisomerase: CIY_20780.
3) 2-C-Methyl-D-erythritol 4-phosphate => 4-(Cytidine 5'-diphospho)-2-C-methyl-D-erythritol. 2-C-Methyl-D-erythritol 4-phosphate + CTP <=> 4-(Cytidine 5'-diphospho)-2-C-methyl-D-erythritol + Diphosphate (R05633, EC 2.7.7.60). Catalysed by 2-C-methyl-D-erythritol 4-phosphate cytidylyltransferase: CIY_02260.
4) 4-(Cytidine 5'-diphospho)-2-C-methyl-D-erythritol => 2-Phospho-4-(cytidine 5'-diphospho)-2-C-methyl-D-erythritol. 4-(Cytidine 5'-diphospho)-2-C-methyl-D-erythritol + ATP <=> 2-Phospho-4-(cytidine 5'-diphospho)-2-C-methyl-D-erythritol + ADP (R05634, EC 2.7.1.148). Catalysed by 4-diphosphocytidyl-2-C-methyl-D-erythritol kinase: CIY_25170.
5) 2-Phospho-4-(cytidine 5'-diphospho)-2-C-methyl-D-erythritol => 2-C-Methyl-D-erythritol 2,4-cyclodiphosphate. 2-Phospho-4-(cytidine 5'-diphospho)-2-C-methyl-D-erythritol <=> 2-C-Methyl-D-erythritol 2,4-cyclodiphosphate + CMP (R05637, EC 4.6.1.12). Catalysed by 2-C-methyl-D-erythritol 2,4-cyclodiphosphate synthase: CIY_14420.
6) 2-C-Methyl-D-erythritol 2,4-cyclodiphosphate => 1-Hydroxy-2-methyl-2-butenyl 4-diphosphate. 2-C-Methyl-D-erythritol 2,4-cyclodiphosphate + 2 Reduced ferredoxin <=> 1-Hydroxy-2-methyl-2-butenyl 4-diphosphate + H2O + 2 Oxidized ferredoxin (R08689, EC 1.17.7.1). Catalysed by (E)-4-hydroxy-3-methylbut-2-enyl-diphosphate synthase: CIY_20760. Alternatively: 1-Hydroxy-2-methyl-2-butenyl 4-diphosphate + H2O + Oxidized flavodoxin <=> 2-C-Methyl-D-erythritol 2,4-cyclodiphosphate + Reduced flavodoxin (R10859, EC 1.17.7.3). Catalysed by (E)-4-hydroxy-3-methylbut-2-enyl-diphosphate synthase: CIY_20760.
7) 1-Hydroxy-2-methyl-2-butenyl 4-diphosphate => Isopentenyl diphosphate. 1-Hydroxy-2-methyl-2-butenyl 4-diphosphate + 2 Reduced ferredoxin + 2 H+ <=> Isopentenyl diphosphate + 2 Oxidized ferredoxin + H2O (R05884, EC 1.17.7.4). Catalysed by 4-hydroxy-3-methylbut-2-en-1-yl diphosphate reductase: CIY_18120.
8) Isopentenyl diphosphate <=> Dimethylallyl diphosphate. Reaction R01123. No gene is listed for this step.

C10-C20 isoprenoid biosynthesis, bacteria (module M00364, partly present)
1) Dimethylallyl diphosphate + Isopentenyl diphosphate => Geranyl diphosphate. Dimethylallyl diphosphate + Isopentenyl diphosphate <=> Diphosphate + Geranyl diphosphate (R01658, EC 2.5.1.1). Catalysed by geranylgeranyl diphosphate synthase, type II: CIY_16570.
2) Geranyl diphosphate + Isopentenyl diphosphate => trans,trans-Farnesyl diphosphate. Geranyl diphosphate + Isopentenyl diphosphate <=> Diphosphate + trans,trans-Farnesyl diphosphate (R02003, EC 2.5.1.10). Catalysed by geranylgeranyl diphosphate synthase, type II: CIY_16570.
3) trans,trans-Farnesyl diphosphate + Isopentenyl diphosphate => Geranylgeranyl diphosphate. trans,trans-Farnesyl diphosphate + Isopentenyl diphosphate <=> Diphosphate + Geranylgeranyl diphosphate (R02061, EC 2.5.1.29). Catalysed by geranylgeranyl diphosphate synthase, type II: CIY_16570.

Further reactions
- Acetyl-CoA <=> Acetoacetyl-CoA. 2 Acetyl-CoA <=> CoA + Acetoacetyl-CoA (R00238, EC 2.3.1.9). Catalysed by acetyl-CoA C-acetyltransferase: CIY_01200.
- 1-Hydroxy-2-methyl-2-butenyl 4-diphosphate => Dimethylallyl diphosphate. Dimethylallyl diphosphate + 2 Oxidized ferredoxin + H2O <=> 1-Hydroxy-2-methyl-2-butenyl 4-diphosphate + 2 Reduced ferredoxin + 2 H+ (R08210, EC 1.17.7.4). Catalysed by 4-hydroxy-3-methylbut-2-en-1-yl diphosphate reductase: CIY_18120.
